Biotin metabolism - Kluyvera intermedia
KEGG pathway kie00780
Organism: Kluyvera intermedia (Prokaryotes > Bacteria > Enterobacteria > Kluyvera)
Genes are placed on KEGG's reference pathway by orthology. The organism may not use every step.
Class: Metabolism > Metabolism of cofactors and vitamins

Pimeloyl-ACP biosynthesis, BioC-BioH pathway, malonyl-ACP => pimeloyl-ACP (module M00572, complete in this genome)
1) Malonyl-[acyl-carrier protein] => Malonyl-[acp] methyl ester. S-Adenosyl-L-methionine + Malonyl-[acyl-carrier protein] <=> S-Adenosyl-L-homocysteine + Malonyl-[acp] methyl ester (R09543, EC 2.1.1.197). Catalysed by malonyl-CoA O-methyltransferase: bioC_2 (NCTC12125_02211).
2) Malonyl-[acp] methyl ester => 3-Ketoglutaryl-[acp] methyl ester. Malonyl-[acp] methyl ester + Malonyl-[acyl-carrier protein] <=> 3-Ketoglutaryl-[acp] methyl ester + CO2 + Acyl-carrier protein (R10115, EC 2.3.1.179, 2.3.1.41). Catalysed by 3-oxoacyl-[acyl-carrier-protein] synthase I: fabB (NCTC12125_00348), NCTC12125_01961; 3-oxoacyl-[acyl-carrier-protein] synthase II: fabF_4 (NCTC12125_01965), fabF_1 (NCTC12125_01799).
3) 3-Ketoglutaryl-[acp] methyl ester => 3-Hydroxyglutaryl-[acp] methyl ester. 3-Ketoglutaryl-[acp] methyl ester + NADPH + H+ <=> 3-Hydroxyglutaryl-[acp] methyl ester + NADP+ (R10116, EC 1.1.1.100). Catalysed by 3-oxoacyl-[acyl-carrier protein] reductase: fabG_5 (NCTC12125_01964), fabG_1 (NCTC12125_01044), fabG_4 (NCTC12125_01802).
4) 3-Hydroxyglutaryl-[acp] methyl ester => Enoylglutaryl-[acp] methyl ester. 3-Hydroxyglutaryl-[acp] methyl ester <=> Enoylglutaryl-[acp] methyl ester + H2O (R10117, EC 4.2.1.59). Catalysed by 3-hydroxyacyl-[acyl-carrier-protein] dehydratase: fabZ (NCTC12125_02844).
5) Enoylglutaryl-[acp] methyl ester => Glutaryl-[acp] methyl ester. Enoylglutaryl-[acp] methyl ester + NADPH + H+ <=> Glutaryl-[acp] methyl ester + NADP+ (R10118, EC 1.3.1.10). Catalysed by enoyl-[acyl-carrier protein] reductase I: fabI (NCTC12125_01587).
6) Glutaryl-[acp] methyl ester => 3-Ketopimeloyl-[acp] methyl ester. Glutaryl-[acp] methyl ester + Malonyl-[acyl-carrier protein] <=> 3-Ketopimeloyl-[acp] methyl ester + CO2 + Acyl-carrier protein (R10119, EC 2.3.1.179, 2.3.1.41). Catalysed by 3-oxoacyl-[acyl-carrier-protein] synthase I: fabB, NCTC12125_01961; 3-oxoacyl-[acyl-carrier-protein] synthase II: fabF_4, fabF_1.
7) 3-Ketopimeloyl-[acp] methyl ester => 3-Hydroxypimeloyl-[acp] methyl ester. 3-Ketopimeloyl-[acp] methyl ester + NADPH + H+ <=> 3-Hydroxypimeloyl-[acp] methyl ester + NADP+ (R10120, EC 1.1.1.100). Catalysed by 3-oxoacyl-[acyl-carrier protein] reductase: fabG_5, fabG_1, fabG_4.
8) 3-Hydroxypimeloyl-[acp] methyl ester => Enoylpimeloyl-[acp] methyl ester. 3-Hydroxypimeloyl-[acp] methyl ester <=> Enoylpimeloyl-[acp] methyl ester + H2O (R10121, EC 4.2.1.59). Catalysed by 3-hydroxyacyl-[acyl-carrier-protein] dehydratase: fabZ.
9) Enoylpimeloyl-[acp] methyl ester => Pimeloyl-[acyl-carrier protein] methyl ester. Enoylpimeloyl-[acp] methyl ester + NADPH + H+ <=> Pimeloyl-[acyl-carrier protein] methyl ester + NADP+ (R10122, EC 1.3.1.10). Catalysed by enoyl-[acyl-carrier protein] reductase I: fabI.
10) Pimeloyl-[acyl-carrier protein] methyl ester => Pimeloyl-[acyl-carrier protein]. Pimeloyl-[acyl-carrier protein] methyl ester + H2O <=> Pimeloyl-[acyl-carrier protein] + Methanol (R09725, EC 3.1.1.85). Catalysed by pimeloyl-[acyl-carrier protein] methyl ester esterase: bioH (NCTC12125_04239).

Biotin biosynthesis, pimeloyl-ACP/CoA => biotin (module M00123, complete in this genome)
1) Pimeloyl-[acyl-carrier protein] => 8-Amino-7-oxononanoate. Pimeloyl-[acyl-carrier protein] + L-Alanine <=> 8-Amino-7-oxononanoate + Acyl-carrier protein + CO2 (R10124, EC 2.3.1.47). Catalysed by 8-amino-7-oxononanoate synthase: bioF_1 (NCTC12125_02212), bioF_2 (NCTC12125_02213).
2) New starting compound: Pimeloyl-CoA => 8-Amino-7-oxononanoate. Pimeloyl-CoA + L-Alanine <=> 8-Amino-7-oxononanoate + CoA + CO2 (R03210, EC 2.3.1.47). Catalysed by 8-amino-7-oxononanoate synthase: bioF_1, bioF_2.
3) 8-Amino-7-oxononanoate => 7,8-Diaminononanoate. S-Adenosyl-L-methionine + 8-Amino-7-oxononanoate <=> S-Adenosyl-4-methylthio-2-oxobutanoate + 7,8-Diaminononanoate (R03231, EC 2.6.1.62). Catalysed by adenosylmethionine---8-amino-7-oxononanoate aminotransferase: bioA (NCTC12125_02215).
4) 7,8-Diaminononanoate => Dethiobiotin. ATP + 7,8-Diaminononanoate + CO2 <=> ADP + Orthophosphate + Dethiobiotin (R03182, EC 6.3.3.3). Catalysed by dethiobiotin synthetase: bioD1_1 (NCTC12125_01411), bioD1_2 (NCTC12125_02209).
5) Dethiobiotin => Biotin. Dethiobiotin + Sulfur donor + 2 S-Adenosyl-L-methionine + 2 e- + 2 H+ <=> Biotin + 2 L-Methionine + 2 5'-Deoxyadenosine (R01078, EC 2.8.1.6). Catalysed by biotin synthase: bioB (NCTC12125_02214).

Further reactions
8-Amino-7-(carboxyamino)nonanoate => Dethiobiotin. 8-Amino-7-(carboxyamino)nonanoate + ATP <=> Dethiobiotin + ADP + Orthophosphate (R12934, EC 6.3.3.3). Catalysed by dethiobiotin synthetase: bioD1_1, bioD1_2.
Biotin => Biotinyl-5'-AMP. ATP + Biotin <=> Diphosphate + Biotinyl-5'-AMP (R01074, EC 6.3.4.15). Catalysed by BirA family transcriptional regulator, biotin operon repressor / biotin---[acetyl-CoA-carboxylase] ligase: birA (NCTC12125_03539).
Biotinyl-5'-AMP => Holo-[carboxylase]. Biotinyl-5'-AMP + Apo-[carboxylase] <=> AMP + Holo-[carboxylase] (R05145, EC 6.3.4.15). Catalysed by BirA family transcriptional regulator, biotin operon repressor / biotin---[acetyl-CoA-carboxylase] ligase: birA.
Biotin sulfoxide => Biotin. Biotin sulfoxide + NADPH + H+ <=> Biotin + NADP+ + H2O (R10127, EC 1.-.-.-). Catalysed by biotin/methionine sulfoxide reductase: torZ_1 (NCTC12125_04007).

Modules complete in this genome
Biotin biosynthesis, pimeloyl-ACP/CoA => biotin (M00123)
Pimeloyl-ACP biosynthesis, BioC-BioH pathway, malonyl-ACP => pimeloyl-ACP (M00572)
